LPS lipid A biosynthesis in Aliiroseovarius halocynthiae

Class: Bacterial outer membrane biogenesis. Proteins placed by automatic annotation (unreviewed entries).

Member: glucosamine-1-phosphate N-acetyltransferase (EC 2.3.1.157); UDP-N-acetylglucosamine diphosphorylase (EC 2.7.7.23). Genes: glmU (FIL88_04555, A0A545SV73)
  alpha-D-glucosamine 1-phosphate + acetyl-CoA = N-acetyl-alpha-D-glucosamine 1-phosphate + CoA + H(+) [RHEA:13725]
  N-acetyl-alpha-D-glucosamine 1-phosphate + UTP + H(+) = UDP-N-acetyl-alpha-D-glucosamine + diphosphate [RHEA:13509]
